Two-component system - Pandoraea fibrosis
KEGG pathway pfib02020
Organism: Pandoraea fibrosis (Prokaryotes > Bacteria > Betaproteobacteria > Pandoraea)
Genes are placed on KEGG's reference pathway by orthology. The organism may not use every step.
Class: Environmental Information Processing > Signal transduction

Two-component signal transduction systems enable bacteria to sense, respond, and adapt to changes in their environment or in their intracellular state. Each two-component system consists of a sensor protein-histidine kinase (HK) and a response regulator (RR). In the prototypical two-component pathway, the sensor HK phosphorylates its own conserved His residue in response to a signal(s) in the environment. Subsequently, the phosphoryl group of HK is transferred onto a specific Asp residue on the RR. The activated RR can then effect changes in cellular physiology, often by regulating gene expression. Two-component pathways thus often enable cells to sense and respond to stimuli by inducing changes in transcription.

Interactions and regulation (reference wiring, genes placed by orthology)
- Key: -> activation, -| inhibition, => induced expression, =| repressed expression, --- binding, -+- dissociation, ..> indirect effect, -/- lost interaction, ... state change.
- Orthophosphate is linked to phoR (relation type not given)
- phoR -> phoB (phosphorylation)
- Potassium cation is linked to PI93_008915 [envZ]/PI93_009020 [envZ]/PI93_013900 [envZ] (relation type not given)
- PI93_008915 [envZ]/PI93_009020 [envZ]/PI93_013900 [envZ] -> ompR/PI93_008910 [ompR]/PI93_009025 [ompR] (phosphorylation)
- D-Glucose is linked to PI93_014520 [rcsC]/PI93_019590 [rcsC] (relation type not given)
- Copper is linked to PI93_015850 [cusS] (relation type not given)
- PI93_015850 [cusS] -> PI93_015845 [cusR] (phosphorylation)
- PI93_023950 [baeS] -> PI93_023955 [baeR] (phosphorylation)
- PI93_023955 [baeR] =| PI93_000990 [mdtA]/PI93_009030 [mdtA]/PI93_019160 [mdtA]; PI93_000995 [mdtB]/PI93_009035 [mdtB]/PI93_019155 [mdtB]; PI93_009040 [mdtC]
- L-Noradrenaline/L-Adrenaline -> PI93_006080 [qseC]
- PI93_006080 [qseC] -> PI93_006075 [qseB] (phosphorylation)
- PI93_006075 [qseB] => PI93_022725 [fliC]/PI93_024005 [fliC]; PI93_022810 [fliA]/PI93_024195 [fliA]; motA; flhD; flhC
- Potassium cation -> PI93_012965 [kdpD]
- PI93_012965 [kdpD] -> kdpE (phosphorylation)
- kdpE => kdpA; kdpB; kdpC
- PI93_008425 [tctE]/PI93_023990 [tctE] -> PI93_008420 [tctD]/PI93_023985 [tctD] (phosphorylation)
- PI93_016625 [glnD] -> PI93_021555 [glnB]
- PI93_021555 [glnB] -> PI93_017300 [glnL]
- PI93_017300 [glnL] -> ntrC (phosphorylation)
- ntrC => glnA
- Nitrogen is linked to PI93_017300 [glnL] and PI93_000895 [ntrY] (relation type not given)
- PI93_000895 [ntrY] -> PI93_000900 [ntrX] (phosphorylation)
- Succinate/(S)-Malate/L-Aspartate is linked to PI93_002270 [dctB] (relation type not given)
- PI93_002270 [dctB] -> PI93_002275 [dctD] (phosphorylation)
- PI93_002275 [dctD] => dctA
- PI93_002665 [rpoN] => PI93_007045 [pilA]
- L-Noradrenaline/L-Adrenaline is linked to PI93_006080 [qseC] (relation type not given)
- the complex of cheA/PI93_023025 [cheA] + PI93_024255 [aer] group (PI93_024255 [aer], PI93_013590 [tsr], PI93_014405 [tsr], PI93_015210 [tsr], PI93_024250 [tsr], PI93_000330 [mcp], PI93_005890 [mcp], PI93_006920 [mcp], PI93_012150 [mcp], PI93_012160 [mcp], PI93_014790 [mcp], PI93_017370 [mcp], PI93_022620 [mcp], PI93_024245 [mcp]) + PI93_005875 [cheW]/PI93_024260 [cheW] -> cheY/PI93_023005 [cheY]/PI93_024270 [cheY]; cheB (phosphorylation)
- cheB -| PI93_024255 [aer] group (demethylation)
- PI93_005885 [cheR]/PI93_024240 [cheR] -> PI93_024255 [aer] group (methylation)
- the complex of PI93_000640 [wspA] + PI93_000645 [wspB]/PI93_000655 [wspD] + PI93_000660 [wspE] -> PI93_000670 [wspR]; cheB (phosphorylation)
- cheB -| PI93_000640 [wspA] (demethylation)
- PI93_000670 [wspR] is linked to 3',5'-Cyclic diGMP (relation type not given)
- PI93_000650 [wspC] -> PI93_000640 [wspA] (methylation)
- PI93_004305 [ssrB] => PI93_004305 [ssrB]
- PI93_001130 [regB] -> PI93_001125 [regA] (phosphorylation)
- PI93_001125 [regA] => PI93_008190 [CYC]/PI93_022070 [CYC]/PI93_023630 [CYC]; petA; PI93_005520 [CYTB]; PI93_005525 [CYC1]; PI93_002520 [cydA]/PI93_012380 [cydA]; cydB; cydX
- flgM -| PI93_022810 [fliA]/PI93_024195 [fliA]

Genes
- dnaA (PI93_000005): chromosomal replication initiator protein DnaA [K02313]
- PI93_000180: serine protease [K04771; EC 3.4.21.107]
- PI93_000330: HAMP domain-containing protein [K03406]
- ampC (PI93_000405): class C beta-lactamase [K01467; EC 3.5.2.6]
- PI93_000440: DUF4880 domain-containing protein [K07165]
- PI93_000445: sigma-70 family RNA polymerase sigma factor [K23514]
- PI93_000640: HAMP domain-containing protein [K13487]
- PI93_000645: chemotaxis protein CheW [K13488]
- PI93_000650: hypothetical protein [K13486]
- PI93_000655: chemotaxis protein CheW [K13489]
- PI93_000660: response regulator [K13490]
- cheB (PI93_000665): chemotaxis-specific protein-glutamate methyltransferase CheB [K13491; EC 3.1.1.61]
- PI93_000670: diguanylate cyclase [K11444; EC 2.7.7.65]
- PI93_000820: response regulator [K07684]
- PI93_000895: HAMP domain-containing protein [K13598; EC 2.7.13.3]
- PI93_000900: response regulator [K13599]
- PI93_000990: efflux RND transporter periplasmic adaptor subunit [K07799]
- PI93_000995: multidrug efflux pump [K07788]
- PI93_001125: response regulator [K15012]
- PI93_001130: sensor histidine kinase [K15011; EC 2.7.13.3]
- PI93_001515: glutamate/aspartate ABC transporter substrate-binding protein [K10001]
- PI93_001970: acetyl-CoA C-acyltransferase [K00626; EC 2.3.1.9]
- dctA (PI93_002265): C4-dicarboxylate transporter DctA [K11103]
- PI93_002270: two-component sensor histidine kinase [K10125; EC 2.7.13.3]
- PI93_002275: response regulator [K10126]
- PI93_002495: heme A synthase [K02259; EC 1.17.99.9]
- cydX (PI93_002510): cytochrome bd-I oxidase subunit CydX [K00424; EC 7.1.1.7]
- cydB (PI93_002515): cytochrome d ubiquinol oxidase subunit II [K00426; EC 7.1.1.7]
- PI93_002520: cytochrome bd-I ubiquinol oxidase subunit CydA [K00425; EC 7.1.1.7]
- PI93_002665: RNA polymerase factor sigma-54 [K03092]
- PI93_004045: glutamate/aspartate ABC transporter substrate-binding protein [K10001]
- PI93_004050: ABC transporter permease subunit [K10003]
- gltK (PI93_004055): glutamate/aspartate ABC transporter permease GltK [K10002]
- PI93_004060: ATP-binding cassette domain-containing protein [K10004; EC 7.4.2.1]
- PI93_004305: two component system response regulator [K14979]
- PI93_004815: DUF4880 domain-containing protein [K07165]
- petA (PI93_005515): ubiquinol-cytochrome c reductase iron-sulfur subunit [K00411; EC 7.1.1.8]
- PI93_005520: cytochrome bc complex cytochrome b subunit [K00412]
- PI93_005525: cytochrome c1 [K00413]
- PI93_005745: UDP-N-acetylglucosamine 2-epimerase (non-hydrolyzing) [K01791; EC 5.1.3.14]
- PI93_005780: acyl carrier protein [K14188; EC 6.1.1.13]
- PI93_005785: AMP-binding protein [K03367; EC 6.1.1.13]
- PI93_005875: chemotaxis protein CheW [K03408]
- PI93_005885: methyltransferase domain-containing protein [K00575; EC 2.1.1.80]
- PI93_005890: PAS domain-containing protein [K03406]
- PI93_006075: response regulator [K07666]
- PI93_006080: two-component sensor histidine kinase [K07645; EC 2.7.13.3]
- PI93_006920: hypothetical protein [K03406]
- PI93_007045: prepilin-type N-terminal cleavage/methylation domain-containing protein [K02650]
- PI93_007150: TolC family outer membrane protein [K12340]
- PI93_007430: TIGR00366 family protein [K02106]
- oxlT (PI93_007695): oxalate/formate MFS antiporter [K08177]
- PI93_007860: Do family serine endopeptidase [K04771; EC 3.4.21.107]
- PI93_008190: c-type cytochrome [K08738]
- PI93_008420: response regulator [K07774]
- PI93_008425: sensor histidine kinase [K07649; EC 2.7.13.3]
- PI93_008910: response regulator [K07659]
- PI93_008915: HAMP domain-containing protein [K07638; EC 2.7.13.3]
- PI93_009020: HAMP domain-containing protein [K07638; EC 2.7.13.3]
- PI93_009025: response regulator [K07659]
- PI93_009030: MdtA/MuxA family multidrug efflux RND transporter periplasmic adaptor subunit [K07799]
- PI93_009035: MdtB/MuxB family multidrug efflux RND transporter permease subunit [K07788]
- PI93_009040: multidrug efflux RND transporter permease subunit [K07789]
- PI93_009050: response regulator [K07687]
- PI93_009350: TRAP-type transport system permease protein [K21393]
- PI93_009355: DctP family TRAP transporter solute-binding subunit [K11688]
- PI93_009360: thiolase domain-containing protein [K00626; EC 2.3.1.9]
- PI93_009460: efflux RND transporter periplasmic adaptor subunit [K18094]
- PI93_009465: multidrug efflux RND transporter permease subunit [K18095]
- PI93_010045: Do family serine endopeptidase [K04771; EC 3.4.21.107]
- dctA (PI93_011490): C4-dicarboxylate transporter DctA [K11103]
- pstS (PI93_011560): phosphate ABC transporter substrate-binding protein PstS [K02040]
- phoB (PI93_011585): phosphate regulon transcriptional regulatory protein PhoB [K07657]
- phoR (PI93_011590): phosphate regulon sensor histidine kinase PhoR [K07636; EC 2.7.13.3]
- PI93_012150: HAMP domain-containing protein [K03406]
- PI93_012160: methyl-accepting chemotaxis protein [K03406]
- cydB (PI93_012375): cytochrome d ubiquinol oxidase subunit II [K00426; EC 7.1.1.7]
- PI93_012380: cytochrome ubiquinol oxidase subunit I [K00425; EC 7.1.1.7]
- PI93_012585: cyclic nucleotide-binding domain-containing protein [K10914]
- PI93_012690: phosphatase PAP2 family protein [K09474; EC 3.1.3.2]
- PI93_012745: response regulator [K07687]
- kdpA (PI93_012950): potassium-transporting ATPase subunit KdpA [K01546]
- kdpB (PI93_012955): potassium-transporting ATPase subunit KdpB [K01547; EC 7.2.2.6]
- kdpC (PI93_012960): potassium-transporting ATPase subunit KdpC [K01548]
- PI93_012965: DUF4118 domain-containing protein [K07646; EC 2.7.13.3]
- kdpE (PI93_012970): two-component system response regulator KdpE [K07667]
- PI93_013250: DctP family TRAP transporter solute-binding subunit [K11688]
- PI93_013535: fimbria/pilus outer membrane usher protein [K07347]
- PI93_013590: HAMP domain-containing protein [K05874]
- PI93_013675: Flp family type IVb pilin [K02651]
- PI93_013680: Flp family type IVb pilin [K02651]
- cpaB (PI93_013695): Flp pilus assembly protein CpaB [K02279]
- PI93_013700: type II and III secretion system protein family protein [K02280]
- PI93_013705: hypothetical protein [K02282]
- PI93_013710: CpaF family protein [K02283; EC 7.4.2.8]
- PI93_013715: pilus assembly protein TadB [K12510]
- PI93_013720: type II secretion system F family protein [K12511]
- PI93_013725: pilus assembly protein [K27079]
- PI93_013735: hypothetical protein [K27080]
- PI93_013805: acetyl-CoA C-acyltransferase [K00626; EC 2.3.1.9]
- PI93_013830: acetyl-CoA C-acyltransferase [K00626; EC 2.3.1.9]
- PI93_013900: HAMP domain-containing protein [K07638; EC 2.7.13.3]
- ompR (PI93_013905): two-component system response regulator OmpR [K07659]
- PI93_014170: acetyl-CoA C-acetyltransferase [K00626; EC 2.3.1.9]
- PI93_014405: HAMP domain-containing protein [K05874]
- PI93_014460: fimbrial major subunit CsuA/B family protein [K27078]
- PI93_014465: fimbria/pilus outer membrane usher protein [K07347]
- PI93_014470: fimbria/pilus periplasmic chaperone [K07346]
- PI93_014475: fimbrial major subunit CsuA/B family protein [K27078]
- PI93_014515: response regulator [K07687]
- PI93_014520: response regulator [K07677; EC 2.7.13.3]
- PI93_014790: HAMP domain-containing protein [K03406]
- PI93_014845: DUF4880 domain-containing protein [K07165]
- PI93_014850: sigma-70 family RNA polymerase sigma factor [K23514]
- PI93_014925: PAS domain-containing protein [K07675; EC 2.7.13.3]
- PI93_015210: HAMP domain-containing protein [K05874]
- PI93_015230: HpcH/HpaI aldolase/citrate lyase family protein [K01644; EC 4.1.3.34]
- PI93_015240: malate permease [K11616]
- PI93_015475: DUF4880 domain-containing protein [K07165]
- PI93_015705: helix-turn-helix domain-containing protein [K10914]
- PI93_015845: heavy metal response regulator transcription factor [K07665]
- PI93_015850: heavy metal sensor histidine kinase [K07644; EC 2.7.13.3]
- PI93_016625: [protein-PII] uridylyltransferase [K00990; EC 2.7.7.59]
- ntrC (PI93_017295): nitrogen regulation protein NR(I) [K07712]
- PI93_017300: two-component sensor histidine kinase [K07708; EC 2.7.13.3]
- glnA (PI93_017305): type I glutamate--ammonia ligase [K01915; EC 6.3.1.2]
- PI93_017370: HAMP domain-containing protein [K03406]
- PI93_018750: low molecular weight phosphotyrosine protein phosphatase [K25307; EC 3.1.3.48]
- PI93_019155: multidrug efflux pump [K07788]
- PI93_019160: efflux RND transporter periplasmic adaptor subunit [K07799]
- PI93_019560: hypothetical protein [K07687]
- PI93_019590: response regulator [K07677; EC 2.7.13.3]
- PI93_019595: response regulator [K07687]
- PI93_019785: sigma-70 family RNA polymerase sigma factor [K23514]
- PI93_019790: DUF4880 domain-containing protein [K07165]
- PI93_019930: response regulator [K20975; EC 2.7.13.3]
- oxlT (PI93_020045): oxalate/formate MFS antiporter [K08177]
- PI93_020660: DUF4880 domain-containing protein [K07165]
- PI93_020695: TIGR00366 family protein [K02106]
- PI93_021450: ATP-binding cassette domain-containing protein [K10004; EC 7.4.2.1]
- PI93_021455: ABC transporter permease subunit [K10002]
- PI93_021460: ABC transporter permease subunit [K10003]
- PI93_021555: P-II family nitrogen regulator [K04751]
- PI93_022010: TRAP transporter large permease subunit [K11690]
- PI93_022020: C4-dicarboxylate ABC transporter [K11688]
- PI93_022065: TolC family protein [K12340]
- PI93_022070: c-type cytochrome [K08738]
- PI93_022620: methyl-accepting chemotaxis protein [K03406]
- PI93_022725: hypothetical protein [K02406]
- flgM (PI93_022795): flagellar biosynthesis anti-sigma factor FlgM [K02398]
- motA (PI93_022805): flagellar motor stator protein MotA [K02556]
- PI93_022810: FliA/WhiG family RNA polymerase sigma factor [K02405]
- PI93_023005: response regulator [K03413]
- PI93_023025: HAMP domain-containing protein [K03407; EC 2.7.13.3]
- PI93_023190: DUF4880 domain-containing protein [K07165]
- PI93_023195: sigma-70 family RNA polymerase sigma factor [K23514]
- mprF (PI93_023350): bifunctional lysylphosphatidylglycerol flippase/synthetase MprF [K14205; EC 2.3.2.3]
- PI93_023630: c-type cytochrome [K08738]
- PI93_023950: HAMP domain-containing protein [K07642; EC 2.7.13.3]
- PI93_023955: response regulator [K07664]
- PI93_023985: response regulator [K07774]
- PI93_023990: sensor histidine kinase [K07649; EC 2.7.13.3]
- PI93_024000: response regulator [K07689]
- PI93_024005: flagellin [K02406]
- flgM (PI93_024170): flagellar biosynthesis anti-sigma factor FlgM [K02398]
- PI93_024195: FliA/WhiG family RNA polymerase sigma factor [K02405]
- cheY (PI93_024225): chemotaxis protein CheY [K03413]
- cheB (PI93_024230): chemotaxis-specific protein-glutamate methyltransferase CheB [K03412; EC 3.1.1.61, 3.5.1.44]
- PI93_024240: chemotaxis protein CheR [K00575; EC 2.1.1.80]
- PI93_024245: hypothetical protein [K03406]
- PI93_024250: HAMP domain-containing protein [K05874]
- PI93_024255: PAS domain-containing protein [K03776]
- PI93_024260: chemotaxis protein CheW [K03408]
- cheA (PI93_024265): chemotaxis protein CheA [K03407; EC 2.7.13.3]
- PI93_024270: response regulator [K03413]
- motA (PI93_024280): flagellar motor stator protein MotA [K02556]
- flhC (PI93_024285): flagellar transcriptional regulator FlhC [K02402]
- flhD (PI93_024290): flagellar transcriptional regulator FlhD [K02403]

Compounds on the reference map, across all species
Oxygen; Orthophosphate; Pyruvate; L-Glutamate; D-Glucose; Manganese; Oxaloacetate; Zinc cation; Succinate; L-Aspartate; L-Glutamine; Copper; Nitrite; D-Glucose 6-phosphate; Fumarate; (S)-Malate; Citrate; Acetoacetate; CO; Potassium cation; Nitrate; Hydrogen; Nickel; Magnesium cation; Ubiquinone; Nitric oxide; L-Noradrenaline; Nitrogen; L-Adrenaline; Menaquinone; L-Fucose; Trimethylamine N-oxide; Bacitracin; Tetrathionate; (3R)-3-Hydroxydodecanoyl-[acyl-carrier protein]; 2-Demethylmenaquinone; Fe-enterobactin; Vancomycin; Lead; Polymyxin B; N-(3-(S)-Hydroxybutyryl)homoserine lactone; 3-Hydroxy-palmitic acid methyl ester; Ramoplanin A2; Colistin sulfate; Fe3+; AI-2; 3',5'-Cyclic diGMP; CAI-1; 12-Methyltetradecanoic acid; cis-11-Methyl-2-dodecenoic acid; AIP-1; CSP; AIP-2; AIP-3; AIP-4; AgrD1 peptide

Related pathways
- Oxidative phosphorylation; Peptidoglycan biosynthesis; Nitrogen metabolism; Bacterial chemotaxis; Flagellar assembly; Bacterial secretion system
